Pathway: Basal transcription factors - Trichoplax adhaerens (placozoan)
KEGG pathway tad03022
Organism: Trichoplax adhaerens (placozoan) (Eukaryotes > Animals > other Eumetazoa > Placozoans)
Genes are placed on KEGG's reference pathway by orthology. The organism may not use every step.
Class: Genetic Information Processing > Transcription

Genes
TRIADDRAFT_61892: hypothetical protein [K03122]
TRIADDRAFT_49735: hypothetical protein [K03123]
TRIADDRAFT_53474: hypothetical protein [K03124]
TRIADDRAFT_22173: hypothetical protein [K03120]
TRIADDRAFT_50358: TATA-binding protein [K03120]
TRIADDRAFT_56340: hypothetical protein [K03125; EC 2.3.1.48, 2.7.11.1]
TRIADDRAFT_27954: hypothetical protein [K03128]
TRIADDRAFT_59711: hypothetical protein [K03132]
TRIADDRAFT_52057: hypothetical protein [K14649]
TRIADDRAFT_56898: hypothetical protein [K14650]
TRIADDRAFT_26945: hypothetical protein [K03134]
TRIADDRAFT_26455: hypothetical protein [K03130]
TRIADDRAFT_37330: hypothetical protein [K03130]
TRIADDRAFT_31979: hypothetical protein [K03126]
TRIADDRAFT_23396: hypothetical protein [K03131]
TRIADDRAFT_56085: hypothetical protein [K03131]
TRIADDRAFT_57235: hypothetical protein [K03131]
TRIADDRAFT_7341: hypothetical protein [K03133]
TRIADDRAFT_52029: hypothetical protein [K03135]
TRIADDRAFT_56419: hypothetical protein [K03127]
TRIADDRAFT_14507: hypothetical protein [K03136]
TRIADDRAFT_54747: hypothetical protein [K03137]
TRIADDRAFT_59215: hypothetical protein [K03138]
TRIADDRAFT_59521: hypothetical protein [K03139; EC 5.6.2.-]
TRIADDRAFT_56692: hypothetical protein [K03141]
TRIADDRAFT_57351: hypothetical protein [K03142]
TRIADDRAFT_51576: hypothetical protein [K03143]
TRIADDRAFT_20428: hypothetical protein [K03144]
TRIADDRAFT_22911: hypothetical protein [K10843; EC 5.6.2.4]
TRIADDRAFT_50379: hypothetical protein [K10844; EC 5.6.2.3]
TRIADDRAFT_30732: hypothetical protein [K10845]
TRIADDRAFT_23304: hypothetical protein [K02202; EC 2.7.11.22, 2.7.11.23]
TRIADDRAFT_52675: hypothetical protein [K10842]
TRIADDRAFT_53260: hypothetical protein [K06634]
